Protein modification > cysteine disulfide formation > endoplasmic reticulum > protein disulfide isomerase (PDI-B)
Populus trichocarpa, MapMan bin assignment (PLAZA 5.0)

Identifier: 18.12.1.3
Parent bin: Protein modification > cysteine disulfide formation > endoplasmic reticulum

Genes assigned to this bin (2):
- LOC18104443 (protein disulfide-isomerase 5-2)
- LOC7467418 (protein disulfide-isomerase 5-2)
